AGORA2 Campylobacter fetus subsp venerealis NCTC 10354: Pyruvate metabolism
Organism: Campylobacter fetus subsp venerealis NCTC 10354
11 reactions and 15 genes.

- Aminoacetaldehyde + H2O + NAD+ <-> Glycine + 2 H+ + NADH in the cytosol. aldehyde dehydrogenase (aminoacetaldehyde, nad[c]) (EC 1.2.1.3), encoded by aldA. MetaNetX MNXR27865.
- Acetyl-CoA + Carboxybiotin-carboxyl-carrier protein -> Holocarboxylase (biotin covalent bound to Lys residue of apoC) + Malonyl-CoA in the cytosol. Acetyl-CoA:carbon-dioxide ligase (ADP-forming) (EC 6.4.1.2), encoded by unknown gene and CFV354_RS01560. MetaNetX MNXR48676.
- Acetate + ATP <-> Acetyl phosphate + ADP in the cytosol. acetate kinase (EC 2.7.2.1), encoded by GZ985_RS04030 or CFV354_RS04365. MetaNetX MNXR390.
- Acetyl-CoA + phosphate <-> Acetyl phosphate + CoA in the cytosol. phosphotransacetylase (EC 2.3.1.8), encoded by CFV354_RS04370 or WP_002849267.1. MetaNetX MNXR4502.
- (R)-Acetoin <-> (S)-Acetoin in the cytosol. (R)-Acetoin racemase, encoded by CFV354_RS04620 or rpe.
- NAD+ + (S)-2-Hydroxyglutarate <-> 2-Oxoglutarate + H+ + NADH in the cytosol. (S)-alpha-hydroxyglutarate dehydrogenase, encoded by WP_002850018.1.
- D-Glyceraldehyde + H+ + NADH <-> Glycerol + NAD+ in the cytosol. alcohol dehydrogenase (glycerol) (EC 1.1.1.1), encoded by GZ985_RS01120. MetaNetX MNXR68334.
- butanol + NAD+ <-> Butanal + H+ + NADH in the cytosol. alcohol dehydrogenase (butanol) (EC 1.1.1.-), encoded by unknown gene and (CFV354_RS06840 or CFV354_RS01420). MetaNetX MNXR15352.
- H2O + (S)-lactaldehyde + NAD+ -> 2 H+ + L-lactate + NADH in the cytosol. Lactaldehyde Dehydrogenase (EC 1.2.1.22), encoded by CFV354_RS00665. Rhea 14280; KEGG R01446; MetaNetX MNXR101018.
- L-malate + NADP+ -> CO2 + NADPH + Pyruvate in the cytosol. Malic Enzyme (NADP) (EC 1.1.1.40), encoded by CFV354_RS08380. Rhea 18256; KEGG R00216; MetaNetX MNXR101443.
- 2-Oxobutanoate + H+ + Pyruvate -> (S)-2-Aceto-2-hydroxybutanoate + CO2 in the cytosol. 2-aceto-2-hydroxybutanoate synthase (EC 2.2.1.6), encoded by GZ985_RS04050. MetaNetX MNXR76182.